L-phenylalanine degradation in Colletotrichum trifolii

Class: Amino-acid degradation. Proteins placed by automatic annotation (unreviewed entries).

Sub-pathway: acetoacetate and fumarate from L-phenylalanine
Step 6 of 6: fumarylacetoacetase (EC 3.7.1.2). Genes: fahA-1 (CTRI78_v008021, A0A4R8R1H0), fah (CTRI78_v007490, A0A4R8R5W2), FAH (CTRI78_v002597, A0A4V3HX28)
  4-fumarylacetoacetate + H2O = acetoacetate + fumarate + H(+) [RHEA:10244]

Not placed at a step:
Other members. Genes: hmgA-0 (CTRI78_v011823, A0A4R8Q7D4), CTRI78_v011400 (A0A4R8QGA3), Hgd (CTRI78_v004512, A0A4R8RGS9), fahA-0 (CTRI78_v006109, A0A4R8RPB3), hgd (CTRI78_v010257, A0A4V3HU09)
